# Cell wall organisation > pectin > modification and degradation > polygalacturonase activities

Organism: Erigeron canadensis
Source: MapMan bin assignment (PLAZA 5.0)

Cell wall organisation > pectin > modification and degradation > polygalacturonase activities > polygalacturonase (QRT2) (2):
- ECA236G2260
- ECA248G0695

Cell wall organisation > pectin > modification and degradation > polygalacturonase activities > polygalacturonase (QRT3) (2):
- ECA232G2269
- ECA238G0801

Cell wall organisation > pectin > modification and degradation > polygalacturonase activities > polygalacturonase (PGX1) (2):
ECA234G1284, ECA232G1529

Cell wall organisation > pectin > modification and degradation > polygalacturonase activities > non-catalytic polygalacturonase regulator (2):
- ECA246G1797
- ECA233G3016

Identifier: 21.3.5.1
Parent bin: Cell wall organisation > pectin > modification and degradation
Child terms with annotated genes: Cell wall organisation > pectin > modification and degradation > polygalacturonase activities > polygalacturonase (QRT2) (2); Cell wall organisation > pectin > modification and degradation > polygalacturonase activities > polygalacturonase (QRT3) (2); Cell wall organisation > pectin > modification and degradation > polygalacturonase activities > polygalacturonase (PGX1) (2); Cell wall organisation > pectin > modification and degradation > polygalacturonase activities > non-catalytic polygalacturonase regulator (2)
